Pathway: Fructose and mannose metabolism - Delphinapterus leucas (beluga whale)
KEGG pathway dle00051
Organism: Delphinapterus leucas (beluga whale) (Eukaryotes > Animals > Mammals > Artiodactyla)
Projected from a reference pathway through KEGG orthologs, so not all of it need apply to this organism.
Class: Metabolism > Carbohydrate metabolism

GDP-Man biosynthesis, Man => GDP-Man (module M01015, complete in this genome)
Step 1: D-Mannose => D-Mannose 6-phosphate. ATP + D-Mannose <=> ADP + D-Mannose 6-phosphate (R01326, EC 2.7.1.1). Catalysed by hexokinase: HK2 (111169081), HK3 (111169843), HKDC1 (111183455), HK1 (111183456).
Step 2: D-Mannose 6-phosphate <=> D-Mannose 1-phosphate (R01818, EC 5.4.2.8). Catalysed by phosphomannomutase: PMM2 (111163472), PMM1 (111186335).
Step 3: D-Mannose 1-phosphate => GDP-mannose. GTP + D-Mannose 1-phosphate <=> Diphosphate + GDP-mannose (R00885, EC 2.7.7.13). Catalysed by mannose-1-phosphate guanylyltransferase: GMPPA (111171860), GMPPB (111174391).

GDP-L-Fuc biosynthesis, GDP-Man => GDP-L-Fuc (module M01016, complete in this genome)
Step 1: GDP-mannose => GDP-4-dehydro-6-deoxy-D-mannose. GDP-mannose <=> GDP-4-dehydro-6-deoxy-D-mannose + H2O (R00888, EC 4.2.1.47). Catalysed by GDPmannose 4,6-dehydratase: GMDS (111181300).
Step 2: GDP-4-dehydro-6-deoxy-D-mannose => GDP-L-fucose. GDP-L-fucose + NADP+ <=> GDP-4-dehydro-6-deoxy-D-mannose + NADPH + H+ (R05692, EC 1.1.1.271). Catalysed by GDP-L-fucose synthase: GFUS (111165124).

Further reactions
- D-Fructose 6-phosphate <=> D-Mannose 6-phosphate. D-Mannose 6-phosphate <=> D-Fructose 6-phosphate (R00772, EC 5.3.1.8). Catalysed by mannose-6-phosphate isomerase: MPI (111177823).
- D-Fructose => D-Fructose 6-phosphate. ATP + D-Fructose <=> ADP + D-Fructose 6-phosphate (R00760, EC 2.7.1.1). Catalysed by hexokinase: HK2, HK3, HKDC1, HK1.
- D-Fructose 6-phosphate => D-Fructose 1,6-bisphosphate. ATP + D-Fructose 6-phosphate <=> ADP + D-Fructose 1,6-bisphosphate (R00756, EC 2.7.1.11). Catalysed by 6-phosphofructokinase 1: PFKP (111164750), PFKM (111174038), PFKL (111186309).
- D-Fructose 1,6-bisphosphate => D-Fructose 6-phosphate. D-Fructose 1,6-bisphosphate + H2O <=> D-Fructose 6-phosphate + Orthophosphate (R00762, EC 3.1.3.11). Catalysed by fructose-1,6-bisphosphatase I: FBP1 (111166806), FBP2 (111166817).
- D-Fructose 1,6-bisphosphate <=> D-Glyceraldehyde 3-phosphate. D-Fructose 1,6-bisphosphate <=> Glycerone phosphate + D-Glyceraldehyde 3-phosphate (R01068, EC 4.1.2.13). Catalysed by fructose-bisphosphate aldolase, class I: ALDOA (111182176), ALDOC (111185851), ALDOB (111188054).
- D-Glyceraldehyde 3-phosphate <=> Glycerone phosphate (R01015, EC 5.3.1.1). Catalysed by triosephosphate isomerase (TIM): TPI1 (111176697).
- beta-D-Fructose 2,6-bisphosphate => D-Fructose 6-phosphate. beta-D-Fructose 2,6-bisphosphate + H2O <=> D-Fructose 6-phosphate + Orthophosphate (R00763, EC 3.1.3.46). Catalysed by 6-phosphofructo-2-kinase / fructose-2,6-biphosphatase 3: PFKFB3 (111177981); fructose-2,6-bisphosphatase: TIGAR (111176639); 6-phosphofructo-2-kinase / fructose-2,6-biphosphatase 1: PFKFB1 (111169402); 6-phosphofructo-2-kinase / fructose-2,6-biphosphatase 2: PFKFB2 (111184740); 6-phosphofructo-2-kinase / fructose-2,6-biphosphatase 4: PFKFB4 (111174430).
- D-Fructose => D-Fructose 1-phosphate. ATP + D-Fructose <=> ADP + D-Fructose 1-phosphate (R00866, EC 2.7.1.3). Catalysed by ketohexokinase: KHK (111174970).
- D-Fructose 1-phosphate <=> Glycerone phosphate + D-Glyceraldehyde (R02568, EC 4.1.2.13). Catalysed by fructose-bisphosphate aldolase, class I: ALDOA, ALDOC, ALDOB.
- D-Glyceraldehyde => D-Glyceraldehyde 3-phosphate. ATP + D-Glyceraldehyde <=> ADP + D-Glyceraldehyde 3-phosphate (R01059, EC 2.7.1.28). Catalysed by triose/dihydroxyacetone kinase / FAD-AMP lyase (cyclizing): TKFC (111183894).
- beta-D-Fructose 2,6-bisphosphate => beta-D-Fructose 6-phosphate. beta-D-Fructose 2,6-bisphosphate + H2O <=> beta-D-Fructose 6-phosphate + Orthophosphate (R02731, EC 3.1.3.46). Catalysed by 6-phosphofructo-2-kinase / fructose-2,6-biphosphatase 3: PFKFB3; fructose-2,6-bisphosphatase: TIGAR.
- D-Sorbitol <=> D-Fructose. D-Sorbitol + NAD+ <=> D-Fructose + NADH + H+ (R00875, EC 1.1.1.14). Catalysed by L-iditol 2-dehydrogenase: SORD (111181643).
- D-Sorbitol <=> alpha-D-Glucose. D-Sorbitol + NADP+ <=> alpha-D-Glucose + NADPH + H+ (R01787, EC 1.1.1.21). Catalysed by aldehyde reductase: AKR1B1 (111178199).
- L-Fucose => L-Fucose 1-phosphate. ATP + L-Fucose <=> ADP + L-Fucose 1-phosphate (R03161, EC 2.7.1.52). Catalysed by fucokinase: FCSK (111179534).
- L-Fucose 1-phosphate <=> GDP-L-fucose. GTP + L-Fucose 1-phosphate <=> Diphosphate + GDP-L-fucose (R01951, EC 2.7.7.30). Catalysed by fucose-1-phosphate guanylyltransferase: FPGT (111178416).
- L-Fucose => L-Fucono-1,5-lactone. L-Fucose + NAD+ <=> L-Fucono-1,5-lactone + NADH + H+ (R08926, EC 1.1.1.122). Catalysed by D-threo-aldose 1-dehydrogenase: HSD17B14 (111180514).
- L-Fuconate => 2-Dehydro-3-deoxy-L-fuconate. L-Fuconate <=> 2-Dehydro-3-deoxy-L-fuconate + H2O (R03688, EC 4.2.1.68). Catalysed by L-fuconate dehydratase: ENOSF1 (111181447).
- alpha-L-Fucopyranose <=> beta-L-Fucopyranose (R10764, EC 5.1.3.29). Catalysed by L-fucose mutarotase: FUOM (115801495).

Modules complete in this genome
- GDP-L-Fuc biosynthesis, GDP-Man => GDP-L-Fuc (M01016)
- GDP-Man biosynthesis, Man => GDP-Man (M01015)
- GDP-Man biosynthesis, Fru-6P => GDP-Man (M01000)
